# Cell division > DNA replication > organelle machinery > single-stranded DNA (ssDNA) maintenance

Organism: Spirodela polyrhiza
Source: MapMan bin assignment (MapMan store resource 545)

Cell division > DNA replication > organelle machinery > single-stranded DNA (ssDNA) maintenance > ssDNA-binding protein (SSB) (2):
- spipo19g0020400
- spipo12g0013300

Cell division > DNA replication > organelle machinery > single-stranded DNA (ssDNA) maintenance > ssDNA-binding protein (OSB) (3):
spipo28g0020100 spipo2g0120400 spipo9g0008800

Identifier: 13.1.6.5
Parent bin: Cell division > DNA replication > organelle machinery
Child terms with annotated genes: Cell division > DNA replication > organelle machinery > single-stranded DNA (ssDNA) maintenance > ssDNA-binding protein (SSB) (2); Cell division > DNA replication > organelle machinery > single-stranded DNA (ssDNA) maintenance > ssDNA-binding protein (OSB) (3)
